Steroid biosynthesis - Larimichthys crocea (large yellow croaker)
KEGG pathway lco00100
Organism: Larimichthys crocea (large yellow croaker) (Eukaryotes > Animals > Fishes > other Teleostei)
Derived from the reference map by orthology, which does not show that the pathway is active here.
Class: Metabolism > Lipid metabolism

[Cholesterol biosynthesis, FPP => cholesterol (module M00101, complete in this genome)]
1. trans,trans-Farnesyl diphosphate => Presqualene diphosphate. 2 trans,trans-Farnesyl diphosphate <=> Diphosphate + Presqualene diphosphate (R00702, EC 2.5.1.21). Catalysed by farnesyl-diphosphate farnesyltransferase: fdft1 (104930557).
2. Presqualene diphosphate => Squalene. Presqualene diphosphate + NADPH + H+ <=> Diphosphate + Squalene + NADP+ (R02872, EC 2.5.1.21). Catalysed by farnesyl-diphosphate farnesyltransferase: fdft1.
3. Squalene => (S)-2,3-Epoxysqualene. Squalene + Oxygen + [Reduced NADPH---hemoprotein reductase] <=> (S)-2,3-Epoxysqualene + [Oxidized NADPH---hemoprotein reductase] + H2O (R02874, EC 1.14.14.17). Catalysed by squalene monooxygenase: sqlea (104926267).
4. (S)-2,3-Epoxysqualene <=> Lanosterol (R03199, EC 5.4.99.7). Catalysed by lanosterol synthase: lss (104920782).
5. Lanosterol => 4,4-Dimethyl-5alpha-cholesta-8,14,24-trien-3beta-ol. Lanosterol + 3 [Reduced NADPH---hemoprotein reductase] + 3 Oxygen <=> 4,4-Dimethyl-5alpha-cholesta-8,14,24-trien-3beta-ol + Formate + 3 [Oxidized NADPH---hemoprotein reductase] + 4 H2O (R05640, EC 1.14.14.154). Catalysed by sterol 14alpha-demethylase: cyp51a1 (104927570).
6. 4,4-Dimethyl-5alpha-cholesta-8,14,24-trien-3beta-ol => 14-Demethyllanosterol. 14-Demethyllanosterol + NADP+ <=> 4,4-Dimethyl-5alpha-cholesta-8,14,24-trien-3beta-ol + NADPH + H+ (R05639, EC 1.3.1.70). Catalysed by Delta14-sterol reductase: tm7sf2 (104926328); Delta14-sterol reductase (lamin-B receptor): lbr (104918313).
7. 14-Demethyllanosterol => 4alpha-Methylzymosterol-4-carboxylate. 14-Demethyllanosterol + 6 Ferrocytochrome b5 + 3 Oxygen + 6 H+ <=> 4alpha-Methylzymosterol-4-carboxylate + 6 Ferricytochrome b5 + 4 H2O (R07509, EC 1.14.18.9). Catalysed by methylsterol monooxygenase: msmo1 (104933866).
8. 4alpha-Methylzymosterol-4-carboxylate => 3-Keto-4-methylzymosterol. 4alpha-Methylzymosterol-4-carboxylate + NADP+ <=> 3-Keto-4-methylzymosterol + NADPH + H+ + CO2 (R07494, EC 1.1.1.170). Catalysed by sterol-4alpha-carboxylate 3-dehydrogenase (decarboxylating): nsdhl (104923201).
9. 3-Keto-4-methylzymosterol => 4alpha-Methylzymosterol. 3-Keto-4-methylzymosterol + NADPH + H+ <=> 4alpha-Methylzymosterol + NADP+ (R07495, EC 1.1.1.270). Catalysed by 17beta-estradiol 17-dehydrogenase / 3beta-hydroxysteroid 3-dehydrogenase: hsd17b7 (104930791), 104933511.
10. 4alpha-Methylzymosterol => 4alpha-Carboxy-5alpha-cholesta-8,24-dien-3beta-ol. 4alpha-Methylzymosterol + 6 Ferrocytochrome b5 + 3 Oxygen + 6 H+ <=> 4alpha-Carboxy-5alpha-cholesta-8,24-dien-3beta-ol + 6 Ferricytochrome b5 + 4 H2O (R12403, EC 1.14.18.9). Catalysed by methylsterol monooxygenase: msmo1.
11. 4alpha-Carboxy-5alpha-cholesta-8,24-dien-3beta-ol => Zymosterone. 4alpha-Carboxy-5alpha-cholesta-8,24-dien-3beta-ol + NADP+ <=> Zymosterone + NADPH + H+ + CO2 (R12404, EC 1.1.1.170). Catalysed by sterol-4alpha-carboxylate 3-dehydrogenase (decarboxylating): nsdhl.
12. Zymosterone => Zymosterol. Zymosterone + NADPH + H+ <=> Zymosterol + NADP+ (R12405, EC 1.1.1.270). Catalysed by 17beta-estradiol 17-dehydrogenase / 3beta-hydroxysteroid 3-dehydrogenase: hsd17b7, 104933511.
13. Zymosterol <=> 5alpha-Cholest-8-en-3beta-ol. Zymosterol + NADPH + H+ <=> 5alpha-Cholest-8-en-3beta-ol + NADP+ (R07498, EC 1.3.1.72). Catalysed by Delta24-sterol reductase: dhcr24 (104919121).
14. 5alpha-Cholest-8-en-3beta-ol => Lathosterol. Lathosterol <=> 5alpha-Cholest-8-en-3beta-ol (R03353, EC 5.3.3.5). Catalysed by cholestenol Delta-isomerase: ebp (109140513).
15. Lathosterol => 7-Dehydrocholesterol. Lathosterol + 2 Ferrocytochrome b5 + Oxygen + 2 H+ <=> 7-Dehydrocholesterol + 2 Ferricytochrome b5 + 2 H2O (R07215, EC 1.14.19.20). Catalysed by Delta7-sterol 5-desaturase: sc5d (104921101), 104938430.
16. 7-Dehydrocholesterol => Cholesterol. Cholesterol + NAD+ <=> 7-Dehydrocholesterol + NADH + H+ (R01451, EC 1.3.1.21). Catalysed by 7-dehydrocholesterol reductase: dhcr7 (104935369). Alternatively: Cholesterol + NADP+ <=> 7-Dehydrocholesterol + NADPH + H+ (R01456, EC 1.3.1.21). Catalysed by 7-dehydrocholesterol reductase: dhcr7.

[Cholecalciferol biosynthesis (module M00103, complete in this genome)]
1. 7-Dehydrocholesterol => Vitamin D3. 7-Dehydrocholesterol + hn <=> Vitamin D3 (R03311). Non-enzymatic.
2. Vitamin D3 => Calcidiol. Calcidiol + [Oxidized NADPH---hemoprotein reductase] + H2O <=> Vitamin D3 + [Reduced NADPH---hemoprotein reductase] + Oxygen (R03611, EC 1.14.14.24). Catalysed by vitamin D 25-hydroxylase: cyp2r1 (104919371).
3. Calcidiol => Calcitriol. Calcidiol + 2 Reduced adrenal ferredoxin + 2 H+ + Oxygen <=> Calcitriol + Oxidized adrenal ferredoxin + H2O (R03610, EC 1.14.15.18). Catalysed by calcidiol 1-monooxygenase (25-hydroxyvitamin D3 1alpha-hydroxylase): cyp27b1 (109142364).

[Further reactions]
Obtusifoliol => 4alpha-Methyl-5alpha-ergosta-8,14,24(28)-trien-3beta-ol. Obtusifoliol + 3 [Reduced NADPH---hemoprotein reductase] + 3 Oxygen <=> 4alpha-Methyl-5alpha-ergosta-8,14,24(28)-trien-3beta-ol + Formate + 3 [Oxidized NADPH---hemoprotein reductase] + 4 H2O (R05731, EC 1.14.14.154). Catalysed by sterol 14alpha-demethylase: cyp51a1.
4alpha-Methyl-5alpha-ergosta-8,14,24(28)-trien-3beta-ol => 4alpha-Methylfecosterol. 4alpha-Methyl-5alpha-ergosta-8,14,24(28)-trien-3beta-ol + NADPH + H+ <=> 4alpha-Methylfecosterol + NADP+ (R07483, EC 1.3.1.70). Catalysed by Delta14-sterol reductase: tm7sf2.
4alpha-Methylfecosterol <=> 24-Methylenelophenol (R07484, EC 5.3.3.5). Catalysed by cholestenol Delta-isomerase: ebp.
Delta7-Avenasterol => 5-Dehydroavenasterol. Delta7-Avenasterol + 2 Ferrocytochrome b5 + Oxygen + 2 H+ <=> 5-Dehydroavenasterol + 2 Ferricytochrome b5 + 2 H2O (R07486, EC 1.14.19.20). Catalysed by Delta7-sterol 5-desaturase: sc5d, 104938430.
5-Dehydroavenasterol <=> Isofucosterol (R07487, EC 1.3.1.21). Catalysed by 7-dehydrocholesterol reductase: dhcr7.
Isofucosterol => beta-Sitosterol. Isofucosterol + NADPH + H+ <=> beta-Sitosterol + NADP+ (R07488, EC 1.3.1.-). Catalysed by Delta24-sterol reductase: dhcr24.
Episterol => 5-Dehydroepisterol. Episterol + 2 Ferrocytochrome b5 + Oxygen + 2 H+ <=> 5-Dehydroepisterol + 2 Ferricytochrome b5 + 2 H2O (R07491, EC 1.14.19.20). Catalysed by Delta7-sterol 5-desaturase: sc5d, 104938430.
5-Dehydroepisterol <=> 24-Methylenecholesterol (R07492, EC 1.3.1.21). Catalysed by 7-dehydrocholesterol reductase: dhcr7.
24-Methylenecholesterol => Campesterol. 24-Methylenecholesterol + NADPH + H+ <=> Campesterol + NADP+ (R07493, EC 1.3.1.-). Catalysed by Delta24-sterol reductase: dhcr24.
Episterol => 5,7,24(28)-Ergostatrienol. Episterol + 2 Ferrocytochrome b5 + Oxygen + 2 H+ <=> 5,7,24(28)-Ergostatrienol + 2 Ferricytochrome b5 + 2 H2O (R07505). Catalysed by Delta7-sterol 5-desaturase: sc5d, 104938430.
24-Methylenecholesterol => 24-epi-Campesterol. 24-Methylenecholesterol + NADPH + H+ <=> 24-epi-Campesterol + NADP+ (R11096, EC 1.3.1.-). Catalysed by Delta24-sterol reductase: dhcr24.
Lanosterol <=> 24,25-Dihydrolanosterol. Lanosterol + NADPH + H+ <=> 24,25-Dihydrolanosterol + NADP+ (R03689, EC 1.3.1.72). Catalysed by Delta24-sterol reductase: dhcr24.
Lanosterol => 4,4-Dimethyl-5alpha-cholesta-8,14,24-trien-3beta-ol. Lanosterol + 6 Reduced ferredoxin + 6 H+ + 3 Oxygen <=> 4,4-Dimethyl-5alpha-cholesta-8,14,24-trien-3beta-ol + Formate + 6 Oxidized ferredoxin + 4 H2O (R12323, EC 1.14.15.36). Catalysed by sterol 14alpha-demethylase: cyp51a1.
14-Demethyllanosterol <=> 4,4-Dimethyl-5alpha-cholesta-8-en-3beta-ol. 14-Demethyllanosterol + NADPH + H+ <=> 4,4-Dimethyl-5alpha-cholesta-8-en-3beta-ol + NADP+ (R07499, EC 1.3.1.72). Catalysed by Delta24-sterol reductase: dhcr24.
Zymosterol <=> 5alpha-Cholesta-7,24-dien-3beta-ol (R04804, EC 5.3.3.5). Catalysed by cholestenol Delta-isomerase: ebp.
7-Dehydrodesmosterol <=> 7-Dehydrocholesterol. 7-Dehydrodesmosterol + NADPH + H+ <=> 7-Dehydrocholesterol + NADP+ (R07507, EC 1.3.1.72). Catalysed by Delta24-sterol reductase: dhcr24.
Lathosterol <=> 5alpha-Cholesta-7,24-dien-3beta-ol. Lathosterol + NADP+ <=> 5alpha-Cholesta-7,24-dien-3beta-ol + NADPH + H+ (R05703, EC 1.3.1.72). Catalysed by Delta24-sterol reductase: dhcr24.
Cholesterol <=> Desmosterol. Cholesterol + NADP+ <=> Desmosterol + H+ + NADPH (R01457, EC 1.3.1.72). Catalysed by Delta24-sterol reductase: dhcr24.
Cholesterol <=> Cholesterol ester. Acyl-CoA + Cholesterol <=> CoA + Cholesterol ester (R01461, EC 2.3.1.26). Catalysed by sterol O-acyltransferase: soat2 (104919967), soat1 (104929343).
Cholesterol ester => Cholesterol. Cholesterol ester + H2O <=> Cholesterol + Fatty acid (R01462, EC 3.1.1.13). Catalysed by lysosomal acid lipase/cholesteryl ester hydrolase: lipf (104936544); bile salt-stimulated lipase: 104936330, 104940086, cel.2 (109143108).
Calcidiol => Secalciferol. Calcidiol + 2 Reduced adrenal ferredoxin + 2 H+ + Oxygen <=> Secalciferol + 2 Oxidized adrenal ferredoxin + H2O (R09516, EC 1.14.15.16). Catalysed by vitamin D3 24-hydroxylase: cyp24a1 (104935382).
Calcitriol => Calcitetrol. Calcitriol + 2 Reduced adrenal ferredoxin + 2 H+ + Oxygen <=> Calcitetrol + 2 Oxidized adrenal ferredoxin + H2O (R09515, EC 1.14.15.16). Catalysed by vitamin D3 24-hydroxylase: cyp24a1.

[Modules complete in this genome]
Cholecalciferol biosynthesis (M00103)
Cholesterol biosynthesis, FPP => cholesterol (M00101)
